Fatty acid degradation - Thermococcus indicus
KEGG pathway tic00071
Organism: Thermococcus indicus (Prokaryotes > Archaea > Methanobacteriota > Thermococcus)
The steps and any description are KEGG's general ones. This genome's genes are matched to them by orthology.
Class: Metabolism > Lipid metabolism

[Reactions]
3-Oxohexanoyl-CoA <=> Butanoyl-CoA + Acetyl-CoA. Acetyl-CoA + Butanoyl-CoA <=> CoA + 3-Oxohexanoyl-CoA (R01177, EC 2.3.1.9). Catalysed by acetyl-CoA C-acetyltransferase: FH039_10775.
Acetoacetyl-CoA <=> Acetyl-CoA. 2 Acetyl-CoA <=> CoA + Acetoacetyl-CoA (R00238, EC 2.3.1.9). Catalysed by acetyl-CoA C-acetyltransferase: FH039_10775.
Oxidized rubredoxin => Reduced rubredoxin. 2 Reduced rubredoxin + NAD+ + H+ <=> 2 Oxidized rubredoxin + NADH (R02000, EC 1.18.1.4). Catalysed by rubredoxin---NAD(P)+ reductase: FH039_06775.
Reduced rubredoxin <=> Oxidized rubredoxin. 2 Reduced rubredoxin + NADP+ + H+ <=> 2 Oxidized rubredoxin + NADPH (R02002, EC 1.18.1.4). Catalysed by rubredoxin---NAD(P)+ reductase: FH039_06775.
